A KEGG organism pathway
Organism: Corynebacterium urogenitale (Prokaryotes > Bacteria > Actinomycetota > Corynebacterium)
Genes are placed on KEGG's reference pathway by orthology. The organism may not use every step.

Reactions:
  N-Monomethyl-2-aminoethylphosphonate => Phosphonoacetaldehyde. N-Monomethyl-2-aminoethylphosphonate + Oxygen + H2O <=> Phosphonoacetaldehyde + Methylamine + Hydrogen peroxide (R13384, EC 1.5.3.27). Catalysed by 2-(methylaminoethyl)phosphonate oxidase: CUROG_02480.
  2-Aminoethylphosphonate => Phosphonoacetaldehyde. 2-Aminoethylphosphonate + Oxygen + H2O <=> Phosphonoacetaldehyde + Ammonia + Hydrogen peroxide (R13389, EC 1.5.3.27). Catalysed by 2-(methylaminoethyl)phosphonate oxidase: CUROG_02480.

The pathway described above: Phosphonate and phosphinate metabolism - Corynebacterium urogenitale
KEGG pathway cuo00440
Class: Metabolism > Metabolism of other amino acids

Natural products containing carbon-phosphorous bonds, so-called C-P compounds, are derivatives of phosphonate and phosphinate with substitution of alkyl group for hydrogen of phosphorus-hydrogen bonds. C-P compounds have been found in many organisms, but only protists and bacteria, mostly Actinobacteria, have biosynthetic capacity. A common reaction in the biosynthetic pathway is C-P bond forming reaction from phosphoenolpyruvate (PEP) to phosphonopyruvate (PnPy) catalyzed by PEP phosphomutase. 2-Aminoethylphosphonate (AEP) is the most abundant C-P compound in the natural world. AEP derivatives include phosphonoprotein, phosphonoglycan, and phosphonolipid. Other known C-P compounds are bioactive substances used in medicine (antibiotics) and agriculture (herbicide) such as fosfomycin, FR-33289, rhizocticin, and bialaphos.
